Organism: Mus musculus (translated from human by orthology)
Evidence: text mining, prediction, high-throughput screens or automatic expansion of pathway diagrams; not curated as such by hand

Text-mined or predicted regulation:
- Transcription factors without a cited paper, each regulates transcription of [this gene product]: Adnp, Cebpz, Irf3 [ReMap, DoRothEA confidence D]; Cebpa, Esr1, Ets1, Fos, Gata2 [PAZAR, DoRothEA confidence D]; Nrf1 [ENCODE-proximal]

Target: Spc24
Identifier: Q9D083
Protein name: Kinetochore protein Spc24